Organism: Mus musculus
Source: Rat Genome Database disease ontology annotations
Evidence codes: ISO sequence orthology

Genes annotated directly (1):
- Mapre2 (microtubule-associated protein, RP/EB family, member 2): ISO from OMIM; ISO from ClinVar PMID:25741868

Disease: congenital symmetric circumferential skin creases 2
A multiple benign circumferential skin creases on limbs characterized by folding of excess skin, which leads to ringed creases, primarily of the limbs, intellectual disability, cleft palate, and dysmorphic features that has material basis in heterozygous mutation in the MAPRE2 gene on chromosome 18q12.1-q12.2.
Identifier: DOID:0112243
Synonyms: CSCSC2; MAPRE2-related condition
Parent terms: is a autosomal dominant disease; is a multiple benign circumferential skin creases on limbs
